Organism: Muriicola soli. Proteins placed by automatic annotation (unreviewed entries).

Sub-pathway: 2-amino-4-hydroxy-6-hydroxymethyl-7,8-dihydropteridine diphosphate from 7,8-dihydroneopterin triphosphate
Step 3 of 4: dihydroneopterin aldolase (EC 4.1.2.25). Genes: folB (EQY75_13010, A0A411ECG9)
  7,8-dihydroneopterin = 6-hydroxymethyl-7,8-dihydropterin + glycolaldehyde [RHEA:10540]

Sub-pathway: 7,8-dihydrofolate from 2-amino-4-hydroxy-6-hydroxymethyl-7,8-dihydropteridine diphosphate and 4-aminobenzoate
Step 1 of 2: dihydropteroate synthase (EC 2.5.1.15). Genes: folP (EQY75_09495, A0A411EDD5)
  (7,8-dihydropterin-6-yl)methyl diphosphate + 4-aminobenzoate = 7,8-dihydropteroate + diphosphate [RHEA:19949]

Sub-pathway: 5,6,7,8-tetrahydrofolate from 7,8-dihydrofolate
Step 1 of 1: dihydrofolate reductase (EC 1.5.1.3). Genes: EQY75_01655 (A0A411ED84)
  (6S)-5,6,7,8-tetrahydrofolate + NADP(+) = 7,8-dihydrofolate + NADPH + H(+) [RHEA:15009]

Not placed at a step:
Other members. Genes: folK (EQY75_01545, A0A411E6T8)

Pathway: tetrahydrofolate biosynthesis (cofactor biosynthesis) in Muriicola soli.
